Organism: Equus caballus

Ligands in cell-cell communication lists:
1. CSF3: listed by ConnectomeDB2025; inferred from the human pair; PMID 10364174, 11091218, 16492764

Receptor: CSF3R